Viral life cycle - HIV-1 - Torulaspora delbrueckii
KEGG pathway tdl03250
Organism: Torulaspora delbrueckii (Eukaryotes > Fungi > Ascomycetes > Saccharomycetes)
Derived from the reference map by orthology, which does not show that the pathway is active here.
Class: Genetic Information Processing > Information processing in viruses

Interactions and regulation (reference wiring, genes placed by orthology)
* Key: -> activation, -| inhibition, => induced expression, =| repressed expression, --- binding, -+- dissociation, ..> indirect effect, -/- lost interaction, ... state change.
* TDEL0A07090 --- TDEL0B05940
* TDEL0G03810 --- TDEL0G01360

Genes
* TDEL0E04940 (TDEL_0E04940): hypothetical protein [K09578; EC 5.2.1.8]
* TDEL0A02980 (TDEL_0A02980): hypothetical protein [K11648]
* TDEL0A03670 (TDEL_0A03670): hypothetical protein [K15436]
* TDEL0G00890 (TDEL_0G00890): hypothetical protein [K06062; EC 2.3.1.48]
* TDEL0E01640 (TDEL_0E01640): hypothetical protein [K15171]
* TDEL0A04010 (TDEL_0A04010): hypothetical protein [K15172]
* TDEL0G01360 (TDEL_0G01360): hypothetical protein [K14290]
* TDEL0G03810 (TDEL_0G03810): hypothetical protein [K07936]
* TDEL0A07090 (TDEL_0A07090): hypothetical protein [K12182]
* TDEL0B05940 (TDEL_0B05940): hypothetical protein [K12183]
* TDEL0A02620 (TDEL_0A02620): hypothetical protein [K12195]
* TDEL0A01960 (TDEL_0A01960): hypothetical protein [K12194]
* TDEL0B03830 (TDEL_0B03830): hypothetical protein [K12200]
* TDEL0H00410 (TDEL_0H00410): hypothetical protein [K12196]
